Pathway: beta-Alanine metabolism - Candidatus Electronema aureum
KEGG pathway eaq00410
Organism: Candidatus Electronema aureum (Prokaryotes > Bacteria > Thermodesulfobacteriota > Electronema)
Genes are placed on KEGG's reference pathway by orthology. The organism may not use every step.
Only part of this genome's gene assignments is listed here.
Class: Metabolism > Metabolism of other amino acids

[Reactions]
- beta-Alanine => Pantothenate. ATP + (R)-Pantoate + beta-Alanine <=> AMP + Diphosphate + Pantothenate (R02473, EC 6.3.2.1). Catalysed by pantoate--beta-alanine ligase: panC (LDFHOB_06385).
- L-Aspartate => beta-Alanine. L-Aspartate <=> beta-Alanine + CO2 (R00489, EC 4.1.1.11). Catalysed by aspartate 1-decarboxylase: panD (LDFHOB_06365).
